Organism: Thermacetogenium phaeum DSM 12270, genome GCF_000305935.1 (Clostridia); 5 of 37 orthologous groups of one pathway present.

- MltE, Lytic murein transglycosylase or regulatory protein (may contain LysM/invasin domain), includes type III secretion system proteins IagB/IpgF/YsaH (COG0741): TPH_RS04100 (WP_015049931.1, 228 aa), TPH_RS08980 (WP_015050882.1, 188 aa)
- SctL, Flagellar biosynthesis/Type III secretion system stator protein FliH/YscL/OrgB/HrpE, SctL family (COG1317): TPH_RS05425 (WP_015050187.1, 254 aa)
- SctN, Flagellar biosynthesis/Type III secretion system ATPase FliI/YscN/InvC/EscN, SctN family (COG1157): TPH_RS05430 (WP_148275854.1, 442 aa)
- SctQ, Flagellar biosynthesis/Type III secretion system protein FliN/YscQ/SpaO/HrcQ, SctQ family (COG1886): TPH_RS05480 (WP_015050198.1, 367 aa)
- YlqH, Type III secretion system substrate exporter, FlhB-like (COG2257): TPH_RS05165 (WP_015050136.1, 91 aa)
Not found in this genome: FlgN (COG3418), LcrH (COG6021), LcrQ (COG6030), SctA (COG6009), SctB (COG6010), SctD (COG6011), SctE (COG5613), SctF (COG6012), SctG (COG3126), SctI (COG6013), SctJ (COG4669), SctK (COG6014), SctO (COG6015), SctP (COG6016), SctR (COG4790), SctS (COG4794), SctT (COG4791), SctU (COG4792), SctV (COG4789), SctW (COG6017), SycN (COG6023), TyeA (COG6024), YopE (COG6025), YopH (COG5599), YopM (COG4886), YopP (COG6026), YopR (COG6028), YopT (COG6029), YscB (COG6020), YscE (COG6019), YscG (COG6018), YscX (COG6022)

Pathway or system: Type III secretion system.
